A KEGG organism pathway
Organism: Neorhizobium galegae bv. officinalis bv. officinalis HAMBI 1141 (Prokaryotes > Bacteria > Alphaproteobacteria > Neorhizobium)
Projected from a reference pathway through KEGG orthologs, so not all of it need apply to this organism.

[Reaction sequence 1]
1. Tetrahydrofolate <=> 5,10-Methylenetetrahydrofolate. 5,10-Methylenetetrahydrofolate + Glycine + H2O <=> Tetrahydrofolate + L-Serine (R00945, EC 2.1.2.1). Catalysed by glycine hydroxymethyltransferase: RG1141_CH10980.
2. 5,10-Methylenetetrahydrofolate <=> 5,10-Methenyltetrahydrofolate. 5,10-Methylenetetrahydrofolate + NADP+ <=> 5,10-Methenyltetrahydrofolate + NADPH (R01220, EC 1.5.1.5). Catalysed by methylenetetrahydrofolate dehydrogenase (NADP+) / methenyltetrahydrofolate cyclohydrolase: folD (RG1141_CH02790).
3. 5,10-Methenyltetrahydrofolate <=> 10-Formyltetrahydrofolate. 5,10-Methenyltetrahydrofolate + H2O <=> 10-Formyltetrahydrofolate + H+ (R01655, EC 3.5.4.9). Catalysed by methylenetetrahydrofolate dehydrogenase (NADP+) / methenyltetrahydrofolate cyclohydrolase: folD.
4. 10-Formyltetrahydrofolate <=> Tetrahydrofolate. Tetrahydrofolate + Formate + ATP <=> ADP + Orthophosphate + 10-Formyltetrahydrofolate (R00943, EC 6.3.4.3). Catalysed by formate--tetrahydrofolate ligase: RG1141_CH25760.

[Further reactions]
- 5-Methyltetrahydrofolate <=> Tetrahydrofolate. 5-Methyltetrahydrofolate + L-Homocysteine <=> Tetrahydrofolate + L-Methionine (R00946, EC 2.1.1.13). Catalysed by 5-methyltetrahydrofolate--homocysteine methyltransferase: RG1141_CH19490, RG1141_CH19600, RG1141_CH21460.
- Tetrahydrofolate <=> 5,10-Methylenetetrahydrofolate. [Protein]-S8-aminomethyldihydrolipoyllysine + Tetrahydrofolate <=> Dihydrolipoylprotein + 5,10-Methylenetetrahydrofolate + Ammonia (R04125, EC 2.1.2.10). Catalysed by glycine cleavage system T protein (aminomethyltransferase): RG1141_CH18710.
- 5,10-Methylenetetrahydrofolate <=> Dihydrofolate. dUMP + 5,10-Methylenetetrahydrofolate <=> Dihydrofolate + dTMP (R02101, EC 2.1.1.45). Catalysed by thymidylate synthase: RG1141_CH20400.
- Dihydrofolate <=> Tetrahydrofolate. Tetrahydrofolate + NAD+ <=> Dihydrofolate + NADH + H+ (R00936, EC 1.5.1.3). Catalysed by dihydrofolate reductase: RG1141_CH20390.
- Dihydrofolate <=> Tetrahydrofolate. Tetrahydrofolate + NADP+ <=> Dihydrofolate + NADPH + H+ (R00939, EC 1.5.1.3). Catalysed by dihydrofolate reductase: RG1141_CH20390.
- 5,10-Methylenetetrahydrofolate => 5-Methyltetrahydrofolate. 5-Methyltetrahydrofolate + NAD+ <=> 5,10-Methylenetetrahydrofolate + NADH + H+ (R07168, EC 1.5.1.54). Catalysed by methylenetetrahydrofolate reductase (NADH): RG1141_CH21210, RG1141_CH37790.
- 5,10-Methenyltetrahydrofolate => Folinic acid. Folinic acid <=> 5,10-Methenyltetrahydrofolate + H2O (R02300, EC 2.1.2.10). Catalysed by glycine cleavage system T protein (aminomethyltransferase): RG1141_CH18710.
- Folinic acid => 5,10-Methenyltetrahydrofolate. ATP + Folinic acid + H+ <=> ADP + Orthophosphate + 5,10-Methenyltetrahydrofolate (R02301, EC 6.3.3.2). Catalysed by 5-formyltetrahydrofolate cyclo-ligase: RG1141_CH29380.
- 5,10-Methenyltetrahydrofolate => Tetrahydrofolate. 5'-Phosphoribosylglycinamide + 5,10-Methenyltetrahydrofolate + H2O <=> 5'-Phosphoribosyl-N-formylglycinamide + Tetrahydrofolate (R04326, EC 2.1.2.2). Catalysed by phosphoribosylglycinamide formyltransferase 1: RG1141_CH10660.
- 10-Formyltetrahydrofolate => Tetrahydrofolate. 10-Formyltetrahydrofolate + H2O <=> Formate + Tetrahydrofolate (R00944, EC 3.5.1.10). Catalysed by formyltetrahydrofolate deformylase: RG1141_CH38830, RG1141_PA12150.
- 10-Formyltetrahydrofolate => Tetrahydrofolate. L-Methionyl-tRNA + 10-Formyltetrahydrofolate <=> Tetrahydrofolate + N-Formylmethionyl-tRNA (R03940, EC 2.1.2.9). Catalysed by methionyl-tRNA formyltransferase: RG1141_CH00560.
- 10-Formyltetrahydrofolate <=> Tetrahydrofolate. 10-Formyltetrahydrofolate + 5'-Phosphoribosylglycinamide <=> Tetrahydrofolate + 5'-Phosphoribosyl-N-formylglycinamide (R04325, EC 2.1.2.2). Catalysed by phosphoribosylglycinamide formyltransferase 1: RG1141_CH10660.
- 10-Formyltetrahydrofolate <=> Tetrahydrofolate. 10-Formyltetrahydrofolate + 1-(5'-Phosphoribosyl)-5-amino-4-imidazolecarboxamide <=> Tetrahydrofolate + 1-(5'-Phosphoribosyl)-5-formamido-4-imidazolecarboxamide (R04560, EC 2.1.2.3). Catalysed by phosphoribosylaminoimidazolecarboxamide formyltransferase / IMP cyclohydrolase: RG1141_CH39640.
- Folate => Tetrahydrofolate. Tetrahydrofolate + 2 NAD+ <=> Folate + 2 NADH + 2 H+ (R00937, EC 1.5.1.3). Catalysed by dihydrofolate reductase: RG1141_CH20390.
- Folate => Tetrahydrofolate. Tetrahydrofolate + 2 NADP+ <=> Folate + 2 NADPH + 2 H+ (R00940, EC 1.5.1.3). Catalysed by dihydrofolate reductase: RG1141_CH20390.
- Folate <=> Dihydrofolate. Dihydrofolate + NAD+ <=> Folate + NADH + H+ (R02235, EC 1.5.1.3). Catalysed by dihydrofolate reductase: RG1141_CH20390.
- Folate <=> Dihydrofolate. Dihydrofolate + NADP+ <=> Folate + NADPH + H+ (R02236, EC 1.5.1.3). Catalysed by dihydrofolate reductase: RG1141_CH20390.

Name of this pathway: One carbon pool by folate - Neorhizobium galegae bv. officinalis bv. officinalis HAMBI 1141
KEGG pathway ngl00670
Class: Metabolism > Metabolism of cofactors and vitamins

[Modules complete in this genome]
- Tetrahydrofolate biosynthesis, GTP => THF (M00126)
- C1-unit interconversion, prokaryotes (M00140)
- Betaine biosynthesis, choline => betaine (M00555)
- Glycine cleavage system (M00621)
